One subsystem of AGORA2 Bacteroides finegoldii ERR1022298, a genome-scale metabolic model of Bacteroides finegoldii ERR1022298, version 2.01: 5 reactions and 4 genes.

1. L,L-diaminopimelate aminotransferase, EC 2.6.1.83
   LL-2,6-Diaminoheptanedioate + 2-Oxoglutarate <-> L-glutamate + Water + proton + 2,3,4,5-Tetrahydrodipicolinate  (cytosol)
   Genes: ERR1022298.contigs.RAST.CDS.3396

2. diaminopimelate epimerase, EC 5.1.1.7
   LL-2,6-Diaminoheptanedioate <-> meso-2,6-Diaminoheptanedioate  (cytosol)
   Genes: ERR1022298.contigs.RAST.CDS.3397

3. diaminopimelate decarboxylase, EC 4.1.1.20
   meso-2,6-Diaminoheptanedioate + proton -> Carbon dioxide + L-lysine  (cytosol)
   Genes: ERR1022298.contigs.RAST.CDS.935

4. Lysine 2,3-aminomutase (EC 5.4.3.2)
   L-lysine <-> (3S)-3,6-Diaminohexanoate  (cytosol)
   Genes: ERR1022298.contigs.RAST.CDS.1198

5. L-2-Amino-6-oxopimelate conversion to 2,3,4,5-Tetrahydrodipicolinate (spontaneous)
   L-2-Amino-6-oxopimelate -> Water + proton + 2,3,4,5-Tetrahydrodipicolinate  (cytosol)

Subsystem: Lysine metabolism